Arginine biosynthesis - Sphingomonas lutea
KEGG pathway slut00220
Organism: Sphingomonas lutea (Prokaryotes > Bacteria > Alphaproteobacteria > Sphingomonas)
Genes are placed on KEGG's reference pathway by orthology. The organism may not use every step.
Only part of this genome's gene assignments is listed here.
Class: Metabolism > Amino acid metabolism

## Ornithine biosynthesis, glutamate => ornithine (module M00028, complete in this genome)
1) L-Glutamate => N-Acetyl-L-glutamate. Acetyl-CoA + L-Glutamate <=> CoA + N-Acetyl-L-glutamate (R00259, EC 2.3.1.1). Catalysed by glutamate N-acetyltransferase / amino-acid N-acetyltransferase: argJ (H9L13_10530).
2) N-Acetyl-L-glutamate => N-Acetyl-L-glutamate 5-phosphate. ATP + N-Acetyl-L-glutamate <=> ADP + N-Acetyl-L-glutamate 5-phosphate (R02649, EC 2.7.2.8). Catalysed by acetylglutamate kinase: argB (H9L13_10525).
3) N-Acetyl-L-glutamate 5-phosphate => N-Acetyl-L-glutamate 5-semialdehyde. N-Acetyl-L-glutamate 5-semialdehyde + Orthophosphate + NADP+ <=> N-Acetyl-L-glutamate 5-phosphate + NADPH + H+ (R03443, EC 1.2.1.38). Catalysed by N-acetyl-gamma-glutamyl-phosphate reductase: argC (H9L13_10535).
4) N-Acetyl-L-glutamate 5-semialdehyde => N-Acetylornithine. N-Acetylornithine + 2-Oxoglutarate <=> N-Acetyl-L-glutamate 5-semialdehyde + L-Glutamate (R02283, EC 2.6.1.11). Catalysed by acetylornithine/N-succinyldiaminopimelate aminotransferase: H9L13_09755.
5) N-Acetylornithine <=> L-Ornithine. N-Acetylornithine + L-Glutamate <=> L-Ornithine + N-Acetyl-L-glutamate (R02282, EC 2.3.1.35). Catalysed by glutamate N-acetyltransferase / amino-acid N-acetyltransferase: argJ.

## Arginine biosynthesis, ornithine => arginine (module M00844, complete in this genome)
1) Carbamoyl phosphate + L-Ornithine => L-Citrulline. Carbamoyl phosphate + L-Ornithine <=> Orthophosphate + L-Citrulline (R01398, EC 2.1.3.3). Catalysed by ornithine carbamoyltransferase: H9L13_10520.
2) L-Citrulline + L-Aspartate => N-(L-Arginino)succinate. ATP + L-Citrulline + L-Aspartate <=> AMP + Diphosphate + N-(L-Arginino)succinate (R01954, EC 6.3.4.5). Catalysed by argininosuccinate synthase: H9L13_10515.
3) N-(L-Arginino)succinate => L-Arginine + Fumarate. N-(L-Arginino)succinate <=> Fumarate + L-Arginine (R01086, EC 4.3.2.1). Catalysed by argininosuccinate lyase: argH (H9L13_10510).

## Ornithine-ammonia cycle (module M00978, partly present)
1) Ammonia => L-Glutamine. ATP + L-Glutamate + Ammonia <=> ADP + Orthophosphate + L-Glutamine (R00253, EC 6.3.1.2). Catalysed by glutamine synthetase: glnA (H9L13_09915).
2) L-Glutamine => Carbamoyl phosphate. 2 ATP + L-Glutamine + HCO3- + H2O <=> 2 ADP + Orthophosphate + L-Glutamate + Carbamoyl phosphate (R00575, EC 6.3.5.5). Catalysed by carbamoyl-phosphate synthase large subunit: carB (H9L13_07605); carbamoyl-phosphate synthase small subunit: carA (H9L13_07590).
3) Carbamoyl phosphate => L-Citrulline. Reaction R01398 (H9L13_10520), as in step 1 of module M00844.
4) L-Citrulline => N-(L-Arginino)succinate. Reaction R01954 (H9L13_10515), as in step 2 of module M00844.
5) N-(L-Arginino)succinate => L-Arginine. Reaction R01086 (argH), as in step 3 of module M00844.
6) L-Arginine => CO2 + Ammonia. Reaction R13308.

## Further reactions
L-Arginine => L-Ornithine + Urea. L-Arginine + H2O <=> L-Ornithine + Urea (R00551, EC 3.5.3.1). Catalysed by arginase: H9L13_07090.
L-Glutamate <=> Ammonia. L-Glutamate + NAD+ + H2O <=> 2-Oxoglutarate + Ammonia + NADH + H+ (R00243, EC 1.4.1.2). Catalysed by glutamate dehydrogenase: H9L13_00220.
L-Glutamine => Ammonia. L-Glutamine + H2O <=> L-Glutamate + Ammonia (R00256, EC 3.5.1.2, 6.3.5.5). Catalysed by carbamoyl-phosphate synthase large subunit: carB; carbamoyl-phosphate synthase small subunit: carA; phosphoribosylformylglycinamidine synthase subunit PurQ / glutaminase: purQ (H9L13_11450).

## Modules complete in this genome
Ornithine biosynthesis, glutamate => ornithine (M00028)
Arginine biosynthesis, ornithine => arginine (M00844)
